A KEGG organism pathway
Organism: Aeromicrobium sp. A1-2 (Prokaryotes > Bacteria > Actinomycetota > Aeromicrobium)
The steps and any description are KEGG's general ones. This genome's genes are matched to them by orthology.

Reactions
  Trinitrotoluene => 4-Hydroxylamino-2,6-dinitrotoluene. Trinitrotoluene + 2 NADPH + 2 H+ <=> 4-Hydroxylamino-2,6-dinitrotoluene + 2 NADP+ + H2O (R08014, EC 1.-.-.-). Catalysed by N-ethylmaleimide reductase: C6I20_10715.
  Trinitrotoluene => 4-Hydroxylamino-2,6-dinitrotoluene. Trinitrotoluene + 2 NADH + 2 H+ <=> 4-Hydroxylamino-2,6-dinitrotoluene + 2 NAD+ + H2O (R08017, EC 1.-.-.-). Catalysed by N-ethylmaleimide reductase: C6I20_10715.
  Trinitrotoluene => 2-Hydroxylamino-4,6-dinitrotoluene. Trinitrotoluene + 2 NADH + 2 H+ <=> 2-Hydroxylamino-4,6-dinitrotoluene + 2 NAD+ + H2O (R08042, EC 1.-.-.-). Catalysed by N-ethylmaleimide reductase: C6I20_10715.

Name of this pathway: Nitrotoluene degradation - Aeromicrobium sp. A1-2
KEGG pathway aeb00633
Class: Metabolism > Xenobiotics biodegradation and metabolism
